Regulon: Pbr016852.1 targets
Species: Pyrus bretschneideri
Database: PlantRegMap
Method: promoter motif matches that lie in conserved elements or pass the FunTFBS conservation filter

Targets with a functional binding site (FunTFBS) (3):
Pbr022029.1 Pbr036349.1 Pbr009254.1

Targets with a motif in a conserved element (6):
Pbr001260.1, Pbr040573.1, Pbr037107.1, Pbr013096.1, Pbr000507.1, Pbr041091.1
